Propanoate metabolism in Mycobacterium parafortuitum CCUG 20999
Subsystem of EMBL GEMs Mycobacterium parafortuitum CCUG 20999, a genome-scale metabolic model of Mycobacterium parafortuitum CCUG 20999. It holds 3 reactions and 13 genes.
The model file names no subsystems; reactions are grouped by the subsystem or pathway that their identifiers have in BiGG, VMH, KEGG or MetaCyc, so a group may be only a fragment of its pathway.

1. Acetyl-CoA synthase (propionate), EC 6.2.1.17
   ATP + CoA + Propionate (n-C3:0) → AMP + Propanoyl-CoA + Diphosphate  (cytosol)
   Genes: WP_083141326.1 or WP_083142070.1 or WP_083144111.1 or WP_083145791.1 or WP_083145929.1

2. Propionyl-CoA carboxylase, EC 6.4.1.3
   ATP + Bicarbonate + Propanoyl-CoA → ADP + H+ + (S)-Methylmalonyl-CoA + Phosphate  (cytosol)
   Genes: WP_083141450.1 or (WP_083143163.1 and WP_083146095.1) or (WP_083143984.1 and WP_083146149.1) or (WP_083144041.1 and WP_083146627.1) or (WP_083146095.1 and WP_083146149.1)

3. (S)-Methylmalonate semialdehyde:NAD+ oxidoreductase (CoA-propanoylating), EC 1.2.1.27
   CoA + NAD+ + (S)-Methylmalonate semialdehyde → CO2 + NADH + Propanoyl-CoA  (cytosol)
   Genes: WP_083142406.1